A KEGG organism pathway
Organism: Pan troglodytes (chimpanzee) (Eukaryotes > Animals > Mammals > Primates)
The steps and any description are KEGG's general ones. This genome's genes are matched to them by orthology.

## Reaction sequence 1
(1) Acetyl-CoA <=> Acetoacetyl-CoA. 2 Acetyl-CoA <=> CoA + Acetoacetyl-CoA (R00238, EC 2.3.1.9). Catalysed by acetyl-CoA C-acetyltransferase: ACAT1 (451528), ACAT2 (741276).
(2) Acetoacetyl-CoA + Acetyl-CoA => (S)-3-Hydroxy-3-methylglutaryl-CoA. (S)-3-Hydroxy-3-methylglutaryl-CoA + CoA <=> Acetyl-CoA + H2O + Acetoacetyl-CoA (R01978, EC 2.3.3.10). Catalysed by hydroxymethylglutaryl-CoA synthase: HMGCS1 (461892), HMGCS2 (457169).
(3) (S)-3-Hydroxy-3-methylglutaryl-CoA => (R)-Mevalonate. (R)-Mevalonate + CoA + 2 NADP+ <=> (S)-3-Hydroxy-3-methylglutaryl-CoA + 2 NADPH + 2 H+ (R02082, EC 1.1.1.34). Catalysed by hydroxymethylglutaryl-CoA reductase (NADPH): HMGCR (471516).
(4) (R)-Mevalonate => (R)-5-Phosphomevalonate. ATP + (R)-Mevalonate <=> ADP + (R)-5-Phosphomevalonate (R02245, EC 2.7.1.36). Catalysed by mevalonate kinase: MVK (467175).
(5) (R)-5-Phosphomevalonate => (R)-5-Diphosphomevalonate. ATP + (R)-5-Phosphomevalonate <=> ADP + (R)-5-Diphosphomevalonate (R03245, EC 2.7.4.2). Catalysed by phosphomevalonate kinase: PMVK (457350).
(6) (R)-5-Diphosphomevalonate => Isopentenyl diphosphate. ATP + (R)-5-Diphosphomevalonate <=> ADP + Orthophosphate + Isopentenyl diphosphate + CO2 (R01121, EC 4.1.1.33). Catalysed by diphosphomevalonate decarboxylase: MVD (468069).
(7) Isopentenyl diphosphate <=> Dimethylallyl diphosphate (R01123, EC 5.3.3.2). Catalysed by isopentenyl-diphosphate Delta-isomerase: IDI2 (450262), IDI1 (104008078).

## Reaction sequence 2
(1) Dimethylallyl diphosphate + Isopentenyl diphosphate => Geranyl diphosphate. Dimethylallyl diphosphate + Isopentenyl diphosphate <=> Diphosphate + Geranyl diphosphate (R01658, EC 2.5.1.1). Catalysed by farnesyl diphosphate synthase: FDPS (457366); geranylgeranyl diphosphate synthase, type III: GGPS1 (100610192).
(2) Geranyl diphosphate + Isopentenyl diphosphate => trans,trans-Farnesyl diphosphate. Geranyl diphosphate + Isopentenyl diphosphate <=> Diphosphate + trans,trans-Farnesyl diphosphate (R02003, EC 2.5.1.10). Catalysed by farnesyl diphosphate synthase: FDPS; geranylgeranyl diphosphate synthase, type III: GGPS1.
(3) trans,trans-Farnesyl diphosphate + Isopentenyl diphosphate => Geranylgeranyl diphosphate. trans,trans-Farnesyl diphosphate + Isopentenyl diphosphate <=> Diphosphate + Geranylgeranyl diphosphate (R02061, EC 2.5.1.29). Catalysed by geranylgeranyl diphosphate synthase, type III: GGPS1.

## Further reactions
- trans,trans-Farnesyl diphosphate => ditrans,polycis-Polyprenyl diphosphate. trans,trans-Farnesyl diphosphate + n Isopentenyl diphosphate <=> ditrans,polycis-Polyprenyl diphosphate + n Diphosphate (R05556, EC 2.5.1.87). Catalysed by ditrans,polycis-polyprenyl diphosphate synthase: DHDDS (456662); dehydrodolichyl diphosphate syntase complex subunit NUS1: 741304, NUS1 (462965).
- trans,trans-Farnesyl diphosphate => all-trans-Decaprenyl diphosphate. trans,trans-Farnesyl diphosphate + 7 Isopentenyl diphosphate <=> all-trans-Decaprenyl diphosphate + 7 Diphosphate (R09249, EC 2.5.1.91). Catalysed by decaprenyl-diphosphate synthase subunit 1: PDSS1 (450362); decaprenyl-diphosphate synthase subunit 2: PDSS2 (462912).
- trans,trans-Farnesyl diphosphate => S-Farnesyl protein. trans,trans-Farnesyl diphosphate + Protein-cysteine <=> S-Farnesyl protein + Diphosphate (R09844, EC 2.5.1.58). Catalysed by protein farnesyltransferase subunit beta: FNTB (452971); protein farnesyltransferase/geranylgeranyltransferase type-1 subunit alpha: FNTA (472929).
- S-Farnesyl protein => Protein C-terminal S-farnesyl-L-cysteine. S-Farnesyl protein + H2O <=> Protein C-terminal S-farnesyl-L-cysteine + Peptide (R09845, EC 3.4.24.84). Catalysed by STE24 endopeptidase: ZMPSTE24 (456790); intramembrane prenyl-peptidase: RCE1 (451355).
- Protein C-terminal S-farnesyl-L-cysteine => Protein C-terminal S-farnesyl-L-cysteine methyl ester. S-Adenosyl-L-methionine + Protein C-terminal S-farnesyl-L-cysteine <=> S-Adenosyl-L-homocysteine + Protein C-terminal S-farnesyl-L-cysteine methyl ester (R04496, EC 2.1.1.100). Catalysed by protein-S-isoprenylcysteine O-methyltransferase: ICMT (469782).
- Farnesylcysteine => 2-trans,6-trans-Farnesal. Farnesylcysteine + Oxygen + H2O <=> 2-trans,6-trans-Farnesal + L-Cysteine + Hydrogen peroxide (R09562, EC 1.8.3.5, 1.8.3.6). Catalysed by prenylcysteine oxidase / farnesylcysteine lyase: PCYOX1 (470398).

## Compounds on the reference map, across all species
Pyruvate; Acetyl-CoA; D-Glyceraldehyde 3-phosphate; Isopentenyl diphosphate; Dimethylallyl diphosphate; Acetoacetyl-CoA; Geranyl diphosphate; Geranylgeranyl diphosphate; (S)-3-Hydroxy-3-methylglutaryl-CoA; (R)-Mevalonate; trans,trans-Farnesyl diphosphate; (R)-5-Phosphomevalonate; (2E,6E)-Farnesol; (R)-5-Diphosphomevalonate; all-trans-Hexaprenyl diphosphate; cis-1,4-Polyisoprene; 2-trans,6-trans-Farnesal; all-trans-Nonaprenyl diphosphate; all-trans-Octaprenyl diphosphate; all-trans-Heptaprenyl diphosphate; all-trans-Pentaprenyl diphosphate; Protein C-terminal S-farnesyl-L-cysteine; di-trans,poly-cis-Undecaprenyl diphosphate; Protein C-terminal S-farnesyl-L-cysteine methyl ester; Phytyl diphosphate; ditrans,polycis-Polyprenyl diphosphate; Polyprenol; 2-C-Methyl-D-erythritol 4-phosphate; 4-(Cytidine 5'-diphospho)-2-C-methyl-D-erythritol; 2-Phospho-4-(cytidine 5'-diphospho)-2-C-methyl-D-erythritol; 1-Deoxy-D-xylulose 5-phosphate; 2-C-Methyl-D-erythritol 2,4-cyclodiphosphate; 1-Hydroxy-2-methyl-2-butenyl 4-diphosphate; Isoprene; 2-cis,6-trans-Farnesyl diphosphate; all-trans-Decaprenyl diphosphate; trans,octacis-Decaprenyl diphosphate; Farnesylcysteine; 2-cis,6-cis-Farnesyl diphosphate; tritrans,heptacis-Undecaprenyl diphosphate; trans,polycis-Polyprenyl diphosphate; S-Farnesyl protein; trans,trans-Farnesyl phosphate; Isopentenyl phosphate; (R)-Mevalonate 3-phosphate; (R)-Mevalonate 3,5-bisphosphate; trans-Anhydromevalonate 5-phosphate

This pathway is Terpenoid backbone biosynthesis - Pan troglodytes (chimpanzee).
KEGG pathway ptr00900
Class: Metabolism > Metabolism of terpenoids and polyketides

Terpenoids, also known as isoprenoids, are a large class of natural products consisting of isoprene (C5) units. There are two biosynthetic pathways, the mevalonate pathway and the non-mevalonate pathway or the MEP/DOXP pathway, for the terpenoid building blocks: isopentenyl diphosphate (IPP) and dimethylallyl diphosphate (DMAPP). The action of prenyltransferases then generates higher-order building blocks: geranyl diphosphate (GPP), farsenyl diphosphate (FPP), and geranylgeranyl diphosphate (GGPP), which are the precursors of monoterpenoids (C10), sesquiterpenoids (C15), and diterpenoids (C20), respectively. Condensation of these building blocks gives rise to the precursors of sterols (C30) and carotenoids (C40). The MEP/DOXP pathway is absent in higher animals and fungi, but in green plants the MEP/DOXP and mevalonate pathways co-exist in separate cellular compartments. The MEP/DOXP pathway, operating in the plastids, is responsible for the formation of essential oil monoterpenes and linalyl acetate, some sesquiterpenes, diterpenes, and carotenoids and phytol. The mevalonate pathway, operating in the cytosol, gives rise to triterpenes, sterols, and most sesquiterpenes.

## Modules complete in this genome
- C10-C20 isoprenoid biosynthesis, non-plant eukaryotes (M00367)
- C5 isoprenoid biosynthesis, mevalonate pathway (M00095)

## Related pathways
- Glycolysis / Gluconeogenesis; Steroid biosynthesis; Ubiquinone and other terpenoid-quinone biosynthesis; Cysteine and methionine metabolism; N-Glycan biosynthesis

## References
- Lange BM and Ghassemian M. Genome organization in Arabidopsis thaliana: a survey for genes involved in isoprenoid and chlorophyll metabolism. Plant Mol Biol 51:925-48 (2003) doi:10.1023/A:1023005504702
- Saiki R et al. Characterization of solanesyl and decaprenyl diphosphate synthases in mice and humans. FEBS J 272:5606-22 (2005) doi:10.1111/j.1742-4658.2005.04956.x
- Sato M et al. The yeast RER2 gene, identified by endoplasmic reticulum protein localization mutations, encodes cis-prenyltransferase, a key enzyme in dolichol synthesis. Mol Cell Biol 19:471-83 (1999) PMID:9858571
- Vannice JC et al. Identification in Haloferax volcanii of phosphomevalonate decarboxylase and isopentenyl phosphate kinase as catalysts of the terminal enzyme reactions in an  archaeal alternate mevalonate pathway. J Bacteriol 196:1055-63 (2014) doi:10.1128/JB.01230-13
